A KEGG organism pathway
Organism: Klebsiella grimontii (Prokaryotes > Bacteria > Enterobacteria > Klebsiella)
Projected from a reference pathway through KEGG orthologs, so not all of it need apply to this organism.

## Reaction sequence 1
1) L-Glutamine => Carbamoyl phosphate. 2 ATP + L-Glutamine + HCO3- + H2O <=> 2 ADP + Orthophosphate + L-Glutamate + Carbamoyl phosphate (R00575, EC 6.3.5.5). Catalysed by carbamoyl-phosphate synthase large subunit: carB (JJJ10_23610); carbamoyl-phosphate synthase small subunit: carA (JJJ10_23615).
2) Carbamoyl phosphate => N-Carbamoyl-L-aspartate. Carbamoyl phosphate + L-Aspartate <=> Orthophosphate + N-Carbamoyl-L-aspartate (R01397, EC 2.1.3.2). Catalysed by aspartate carbamoyltransferase catalytic subunit: pyrB (JJJ10_24885); aspartate carbamoyltransferase regulatory subunit: pyrI (JJJ10_24890).
3) N-Carbamoyl-L-aspartate <=> (S)-Dihydroorotate. (S)-Dihydroorotate + H2O <=> N-Carbamoyl-L-aspartate (R01993, EC 3.5.2.3). Catalysed by dihydroorotase: pyrC (JJJ10_17315), JJJ10_24985.
4) (S)-Dihydroorotate <=> Orotate. (S)-Dihydroorotate + Quinone <=> Orotate + Hydroquinone (R01868, EC 1.3.5.2). Catalysed by dihydroorotate dehydrogenase: pyrD (JJJ10_18335).
5) Orotate + 5-Phospho-alpha-D-ribose 1-diphosphate <=> Orotidine 5'-phosphate. Orotidine 5'-phosphate + Diphosphate <=> Orotate + 5-Phospho-alpha-D-ribose 1-diphosphate (R01870, EC 2.4.2.10). Catalysed by orotate phosphoribosyltransferase: pyrE (JJJ10_00670).
6) Orotidine 5'-phosphate => UMP. Orotidine 5'-phosphate <=> UMP + CO2 (R00965, EC 4.1.1.23). Catalysed by orotidine-5'-phosphate decarboxylase: pyrF (JJJ10_16085).

## Reaction sequence 2
1) UDP => dUDP. dUDP + Thioredoxin disulfide + H2O <=> Thioredoxin + UDP (R02018, EC 1.17.4.1). Catalysed by ribonucleoside-diphosphate reductase alpha chain: nrdE (JJJ10_06525), nrdA (JJJ10_08400); ribonucleoside-diphosphate reductase beta chain: nrdF (JJJ10_06520), nrdB (JJJ10_08395).
2) dUDP <=> dUTP. ATP + dUDP <=> ADP + dUTP (R02331, EC 2.7.4.6). Catalysed by nucleoside-diphosphate kinase: ndk (JJJ10_07250).
3) dUTP => dUMP. dUTP + H2O <=> dUMP + Diphosphate (R02100, EC 3.6.1.23). Catalysed by dUTP diphosphatase: dut (JJJ10_00680).
4) dUMP => dTMP. dUMP + 5,10-Methylenetetrahydrofolate <=> Dihydrofolate + dTMP (R02101, EC 2.1.1.45). Catalysed by thymidylate synthase: thyA (JJJ10_05335).
5) dTMP => dTDP. ATP + dTMP <=> ADP + dTDP (R02094, EC 2.7.4.9). Catalysed by dTMP kinase: JJJ10_17195.
6) dTDP <=> dTTP. ATP + dTDP <=> ADP + dTTP (R02093, EC 2.7.4.6). Catalysed by nucleoside-diphosphate kinase: ndk.

## Reaction sequence 3
1) UMP <=> UDP. ATP + UMP <=> ADP + UDP (R00158, EC 2.7.4.22). Catalysed by uridylate kinase: pyrH (JJJ10_22870).
2) UDP <=> UTP. ATP + UDP <=> ADP + UTP (R00156, EC 2.7.4.6). Catalysed by nucleoside-diphosphate kinase: ndk.
3) UTP => CTP. ATP + UTP + Ammonia <=> ADP + Orthophosphate + CTP (R00571, EC 6.3.4.2). Catalysed by CTP synthase: pyrG (JJJ10_05800), JJJ10_18080. Alternatively: ATP + UTP + L-Glutamine + H2O <=> ADP + Orthophosphate + CTP + L-Glutamate (R00573, EC 6.3.4.2). Catalysed by CTP synthase: pyrG, JJJ10_18080.
4) CTP <=> CDP. ATP + CDP <=> ADP + CTP (R00570, EC 2.7.4.6). Catalysed by nucleoside-diphosphate kinase: ndk.

## Reaction sequence 4
1) Uracil => (Z)-3-Ureidoacrylate peracid. Uracil + Reduced FMN + Oxygen <=> (Z)-3-Ureidoacrylate peracid + FMN (R09936, EC 1.14.99.46). Catalysed by pyrimidine oxygenase: rutA (JJJ10_17520); flavin reductase: rutF (JJJ10_17545).
2) (Z)-3-Ureidoacrylate peracid => (Z)-3-Peroxyaminoacrylate. (Z)-3-Ureidoacrylate peracid + H2O <=> (Z)-3-Peroxyaminoacrylate + Carbamate (R09947, EC 3.5.1.110). Catalysed by ureidoacrylate peracid hydrolase: rutB (JJJ10_17525).
3) (Z)-3-Peroxyaminoacrylate <=> Aminoacrylate (R09982). Catalysed by aminoacrylate peracid reductase: rutC (JJJ10_17530).
4) Aminoacrylate => 3-Oxopropanoate. Aminoacrylate + H2O <=> 3-Oxopropanoate + Ammonia (R09983, EC 3.5.1.-). Catalysed by aminoacrylate hydrolase: rutD (JJJ10_17535).
5) 3-Oxopropanoate => 3-Hydroxypropanoate. 3-Hydroxypropanoate + NADP+ <=> 3-Oxopropanoate + NADPH + H+ (R09289, EC 1.1.1.-). Catalysed by 3-hydroxypropanoate dehydrogenase: JJJ10_17540; 3-hydroxy acid dehydrogenase / malonic semialdehyde reductase: ydfG (JJJ10_13165).

## Reaction sequence 5
1) ADP => dADP. dADP + Thioredoxin disulfide + H2O <=> Thioredoxin + ADP (R02017, EC 1.17.4.1). Catalysed by ribonucleoside-diphosphate reductase alpha chain: nrdE, nrdA; ribonucleoside-diphosphate reductase beta chain: nrdF, nrdB.
2) dADP => dATP. ATP + dADP <=> ADP + dATP (R01137, EC 2.7.4.6). Catalysed by nucleoside-diphosphate kinase: ndk.
3) New starting compound: GDP => dGDP. dGDP + Thioredoxin disulfide + H2O <=> GDP + Thioredoxin (R02019, EC 1.17.4.1). Catalysed by ribonucleoside-diphosphate reductase alpha chain: nrdE, nrdA; ribonucleoside-diphosphate reductase beta chain: nrdF, nrdB.
4) dGDP => dGTP. ATP + dGDP <=> ADP + dGTP (R01857, EC 2.7.4.6). Catalysed by nucleoside-diphosphate kinase: ndk.
5) New starting compound: CDP => dCDP. dCDP + Thioredoxin disulfide + H2O <=> Thioredoxin + CDP (R02024, EC 1.17.4.1). Catalysed by ribonucleoside-diphosphate reductase alpha chain: nrdE, nrdA; ribonucleoside-diphosphate reductase beta chain: nrdF, nrdB.
6) dCDP <=> dCTP. ATP + dCDP <=> ADP + dCTP (R02326, EC 2.7.4.6). Catalysed by nucleoside-diphosphate kinase: ndk.
7) New starting compound: UDP => dUDP. Reaction R02018 (nrdE, nrdA, nrdF, nrdB), as in step 1 of reaction sequence 2.
8) dUDP <=> dUTP. Reaction R02331 (ndk), as in step 2 of reaction sequence 2.

## Reaction sequence 6 (genes listed for only part of it)
1) Uracil <=> 5,6-Dihydrouracil. Reaction R00978 or R00977. No gene is listed for this step.
2) 5,6-Dihydrouracil <=> 3-Ureidopropionate. 5,6-Dihydrouracil + H2O <=> 3-Ureidopropionate (R02269, EC 3.5.2.2). Catalysed by dihydropyrimidinase: hydA (JJJ10_11490).
3) 3-Ureidopropionate => beta-Alanine. 3-Ureidopropionate + H2O <=> beta-Alanine + CO2 + Ammonia (R00905, EC 3.5.1.6). Catalysed by beta-ureidopropionase / N-carbamoyl-L-amino-acid hydrolase: JJJ10_20475, JJJ10_20785.
4) New starting compound: Thymine <=> (R)-5,6-Dihydrothymine. Reaction R01415 or R11026. No gene is listed for this step.
5) (R)-5,6-Dihydrothymine <=> (R)-3-Ureidoisobutyrate. (R)-5,6-Dihydrothymine + H2O <=> (R)-3-Ureidoisobutyrate (R03055, EC 3.5.2.2). Catalysed by dihydropyrimidinase: hydA.
6) (R)-3-Ureidoisobutyrate => (R)-3-Amino-2-methylpropanoate. (R)-3-Ureidoisobutyrate + H2O <=> (R)-3-Amino-2-methylpropanoate + CO2 + Ammonia (R04666, EC 3.5.1.6). Catalysed by beta-ureidopropionase / N-carbamoyl-L-amino-acid hydrolase: JJJ10_20475, JJJ10_20785.

## Further reactions
  Uracil => UMP. UMP + Diphosphate <=> Uracil + 5-Phospho-alpha-D-ribose 1-diphosphate (R00966, EC 2.4.2.9). Catalysed by uracil phosphoribosyltransferase: upp (JJJ10_07400).
  UMP => Uridine. UMP + H2O <=> Uridine + Orthophosphate (R00963, EC 3.1.3.5, 3.1.3.-). Catalysed by 5'-nucleotidase: JJJ10_19855; 5'/3'-nucleotidase: surE (JJJ10_05930), surE (JJJ10_24580); pyrimidine 5'-nucleotidase: yjjG (JJJ10_23985); 5'-nucleotidase / UDP-sugar diphosphatase: JJJ10_21140.
  Uridine => UMP. ATP + Uridine <=> ADP + UMP (R00964, EC 2.7.1.48). Catalysed by uridine kinase: udk (JJJ10_09205).
  Uracil <=> Pseudouridine 5'-phosphate. Uracil + D-Ribose 5-phosphate <=> Pseudouridine 5'-phosphate + H2O (R01055, EC 4.2.1.70). Catalysed by pseudouridylate synthase: JJJ10_08620.
  UMP => Uracil. UMP + H2O <=> Uracil + D-Ribose 5-phosphate (R12955, EC 3.2.2.10). Catalysed by pyrimidine/purine-5'-nucleotide nucleosidase: JJJ10_05730.
  Uridine => UMP. UTP + Uridine <=> UDP + UMP (R00967). Catalysed by uridine kinase: udk.
  Uridine => UMP. GTP + Uridine <=> GDP + UMP (R00968, EC 2.7.1.48). Catalysed by uridine kinase: udk.
  Uridine => UMP. ITP + Uridine <=> IDP + UMP (R00970). Catalysed by uridine kinase: udk.
  Uridine => Uracil. Uridine + H2O <=> Uracil + D-Ribose (R01080, EC 3.2.2.3, 3.2.2.8). Catalysed by pyrimidine-specific ribonucleoside hydrolase: rihA (JJJ10_14860); non-specific riboncleoside hydrolase: rihC (JJJ10_23720).
  Uridine <=> Uracil. Uridine + Orthophosphate <=> Uracil + alpha-D-Ribose 1-phosphate (R01876, EC 2.4.2.2, 2.4.2.3). Catalysed by uridine phosphorylase: udp (JJJ10_26530), JJJ10_26820; purine/pyrimidine-nucleoside phosphorylase: ppnP (JJJ10_21790).
  Uridine => UMP. dGTP + Uridine <=> dGDP + UMP (R01880). Catalysed by uridine kinase: udk.
  Uridine => UMP. dTTP + Uridine <=> dTDP + UMP (R02097). Catalysed by uridine kinase: udk.
  Uridine => UMP. dCTP + Uridine <=> dCDP + UMP (R02327). Catalysed by uridine kinase: udk.
  Uridine => UMP. dUTP + Uridine <=> dUDP + UMP (R02332). Catalysed by uridine kinase: udk.
  dUMP => dUDP. ATP + dUMP <=> ADP + dUDP (R02098, EC 2.7.4.9). Catalysed by dTMP kinase: JJJ10_17195.
  dUMP => Deoxyuridine. dUMP + H2O <=> Deoxyuridine + Orthophosphate (R02102, EC 3.1.3.5, 3.1.3.89, 3.1.3.-). Catalysed by 5'-nucleotidase: JJJ10_19855; 5'/3'-nucleotidase: surE; 5'-deoxynucleotidase: yfbR (JJJ10_08135); pyrimidine 5'-nucleotidase: yjjG; 5'-nucleotidase / UDP-sugar diphosphatase: JJJ10_21140.
  Deoxyuridine => dUMP. ATP + Deoxyuridine <=> ADP + dUMP (R02099, EC 2.7.1.21). Catalysed by thymidine kinase: tdk (JJJ10_11735).
  Deoxyuridine <=> Uracil. Deoxyuridine + Orthophosphate <=> Uracil + 2-Deoxy-D-ribose 1-phosphate (R02484, EC 2.4.2.3, 2.4.2.4). Catalysed by uridine phosphorylase: udp, JJJ10_26820; thymidine phosphorylase: deoA (JJJ10_23945).
  dTMP => Thymidine. dTMP + H2O <=> Thymidine + Orthophosphate (R01569, EC 3.1.3.5, 3.1.3.89, 3.1.3.-). Catalysed by 5'-nucleotidase: JJJ10_19855; 5'/3'-nucleotidase: surE; 5'-deoxynucleotidase: yfbR; pyrimidine 5'-nucleotidase: yjjG; 5'-nucleotidase / UDP-sugar diphosphatase: JJJ10_21140.
  Thymidine => dTMP. ATP + Thymidine <=> ADP + dTMP (R01567, EC 2.7.1.21). Catalysed by thymidine kinase: tdk.
  dTMP => Thymine. dTMP + H2O <=> Thymine + 2-Deoxy-D-ribose 1-phosphate (R12956, EC 3.2.2.10). Catalysed by pyrimidine/purine-5'-nucleotide nucleosidase: JJJ10_05730.
  Thymidine <=> Thymine + 2-Deoxy-D-ribose 1-phosphate. Thymidine + Orthophosphate <=> Thymine + 2-Deoxy-D-ribose 1-phosphate (R01570, EC 2.4.2.2, 2.4.2.4). Catalysed by thymidine phosphorylase: deoA; purine/pyrimidine-nucleoside phosphorylase: ppnP.
  dTTP => dTMP. dTTP + H2O <=> dTMP + Diphosphate (R11323, EC 3.6.1.9, 3.6.1.-). Catalysed by nucleoside triphosphate diphosphatase: mazG (JJJ10_05795); nucleoside triphosphate pyrophosphatase: maf (JJJ10_02515).
  Ureidoacrylate => Aminoacrylate + Carbamate. Ureidoacrylate + H2O <=> Aminoacrylate + Carbamate (R09980, EC 3.5.1.110). Catalysed by ureidoacrylate peracid hydrolase: rutB.
  UTP => UMP. UTP + H2O <=> UMP + Diphosphate (R00662, EC 3.6.1.9, 3.6.1.-). Catalysed by nucleoside triphosphate diphosphatase: mazG; nucleoside triphosphate pyrophosphatase: maf; UTP pyrophosphatase: JJJ10_03280.
  UTP => dUTP. UTP + Formate <=> dUTP + CO2 + H2O (R11635, EC 1.1.98.6). Catalysed by ribonucleoside-triphosphate reductase (formate): nrdD (JJJ10_24940).
  CTP => CMP. CTP + H2O <=> CMP + Diphosphate (R00515, EC 3.6.1.65, 3.6.1.9, 3.6.1.-). Catalysed by nucleoside triphosphate diphosphatase: mazG; nucleoside triphosphate pyrophosphatase: maf; (d)CTP diphosphatase: JJJ10_16435.
  CMP => Cytosine. CMP + H2O <=> Cytosine + D-Ribose 5-phosphate (R00510, EC 3.2.2.10). Catalysed by pyrimidine/purine-5'-nucleotide nucleosidase: JJJ10_05730.
  Cytosine => Uracil. Cytosine + H2O <=> Uracil + Ammonia (R00974, EC 3.5.4.1). Catalysed by cytosine/creatinine deaminase: JJJ10_02005, codA (JJJ10_20185).
  Cytosine <=> Cytidine. Cytidine + Orthophosphate <=> Cytosine + alpha-D-Ribose 1-phosphate (R02296, EC 2.4.2.2). Catalysed by purine/pyrimidine-nucleoside phosphorylase: ppnP.
  Cytidine => CMP. ATP + Cytidine <=> ADP + CMP (R00513, EC 2.7.1.48). Catalysed by uridine kinase: udk.
  CMP => Cytidine. CMP + H2O <=> Cytidine + Orthophosphate (R00511, EC 3.1.3.5, 3.1.3.-). Catalysed by 5'-nucleotidase: JJJ10_19855; 5'/3'-nucleotidase: surE; pyrimidine 5'-nucleotidase: yjjG; 5'-nucleotidase / UDP-sugar diphosphatase: JJJ10_21140.
  Cytidine => CMP. UTP + Cytidine <=> UDP + CMP (R00516). Catalysed by uridine kinase: udk.
  CMP <=> CDP. ATP + CMP <=> ADP + CDP (R00512, EC 2.7.4.25). Catalysed by CMP/dCMP kinase: cmk (JJJ10_18465).
  dCTP => dCMP. dCTP + H2O <=> dCMP + Diphosphate (R01668, EC 3.6.1.65). Catalysed by (d)CTP diphosphatase: JJJ10_16435.
  dCMP => Deoxycytidine. dCMP + H2O <=> Deoxycytidine + Orthophosphate (R01664, EC 3.1.3.5, 3.1.3.89, 3.1.3.-). Catalysed by 5'-nucleotidase: JJJ10_19855; 5'/3'-nucleotidase: surE; 5'-deoxynucleotidase: yfbR; pyrimidine 5'-nucleotidase: yjjG; 5'-nucleotidase / UDP-sugar diphosphatase: JJJ10_21140.
  dCMP <=> dCDP. ATP + dCMP <=> ADP + dCDP (R01665, EC 2.7.4.25). Catalysed by CMP/dCMP kinase: cmk.
  2'-Deoxy-5-hydroxymethylcytidine-5'-diphosphate => 2'-Deoxy-5-hydroxymethylcytidine-5'-triphosphate. 2'-Deoxy-5-hydroxymethylcytidine-5'-diphosphate + ATP <=> 2'-Deoxy-5-hydroxymethylcytidine-5'-triphosphate + ADP (R00139, EC 2.7.4.6). Catalysed by nucleoside-diphosphate kinase: ndk.
  Deoxycytidine => Deoxyuridine. Deoxycytidine + H2O <=> Deoxyuridine + Ammonia (R02485, EC 3.5.4.5). Catalysed by cytidine deaminase: cdd (JJJ10_08715).
  dCTP => dUTP. dCTP + H2O <=> dUTP + Ammonia (R02325, EC 3.5.4.13). Catalysed by dCTP deaminase: dcd (JJJ10_09210).
  Cytidine => CMP. GTP + Cytidine <=> GDP + CMP (R00517, EC 2.7.1.48). Catalysed by uridine kinase: udk.
  Cytidine => CMP. dATP + Cytidine <=> dADP + CMP (R01548). Catalysed by uridine kinase: udk.
  Cytidine => Uridine. Cytidine + H2O <=> Uridine + Ammonia (R01878, EC 3.5.4.5). Catalysed by cytidine deaminase: cdd.
  Cytidine => CMP. dGTP + Cytidine <=> dGDP + CMP (R02091). Catalysed by uridine kinase: udk.
  Cytidine => Cytosine. Cytidine + H2O <=> Cytosine + D-Ribose (R02137, EC 3.2.2.8). Catalysed by pyrimidine-specific ribonucleoside hydrolase: rihA; non-specific riboncleoside hydrolase: rihC.
  Cytidine => CMP. dCTP + Cytidine <=> dCDP + CMP (R02371). Catalysed by uridine kinase: udk.
  Cytidine => CMP. dUTP + Cytidine <=> dUDP + CMP (R02372). Catalysed by uridine kinase: udk.
  CTP => dCTP. CTP + Formate <=> dCTP + CO2 + H2O (R11636, EC 1.1.98.6). Catalysed by ribonucleoside-triphosphate reductase (formate): nrdD.
  5-Methylcytosine => Thymine. 5-Methylcytosine + H2O <=> Thymine + Ammonia (R01411, EC 3.5.4.1). Catalysed by cytosine/creatinine deaminase: JJJ10_02005, codA.
  Pseudouridine => Pseudouridine 5'-phosphate. ATP + Pseudouridine <=> ADP + Pseudouridine 5'-phosphate (R03315, EC 2.7.1.83). Catalysed by pseudouridine kinase: JJJ10_08615.
  2',3'-Cyclic UMP => 3'-UMP. 2',3'-Cyclic UMP + H2O <=> 3'-UMP (R03538, EC 3.1.4.16). Catalysed by 2',3'-cyclic-nucleotide 2'-phosphodiesterase / 3'-nucleotidase: JJJ10_25140.
  3'-UMP => Uridine. 3'-UMP + H2O <=> Uridine + Orthophosphate (R01877, EC 3.1.3.6). Catalysed by 2',3'-cyclic-nucleotide 2'-phosphodiesterase / 3'-nucleotidase: JJJ10_25140; 5'/3'-nucleotidase: surE.
  2',3'-Cyclic CMP => 3'-CMP. 2',3'-Cyclic CMP + H2O <=> 3'-CMP (R03929, EC 3.1.4.16). Catalysed by 2',3'-cyclic-nucleotide 2'-phosphodiesterase / 3'-nucleotidase: JJJ10_25140.
  3'-CMP => Cytidine. 3'-CMP + H2O <=> Cytidine + Orthophosphate (R02370, EC 3.1.3.6). Catalysed by 2',3'-cyclic-nucleotide 2'-phosphodiesterase / 3'-nucleotidase: JJJ10_25140; 5'/3'-nucleotidase: surE.

Name of this pathway: Pyrimidine metabolism - Klebsiella grimontii
KEGG pathway kgr00240
Class: Metabolism > Nucleotide metabolism

## Modules complete in this genome
  De novo pyrimidine biosynthesis, glutamine (+ PRPP) => UMP (M00051)
  Pyrimidine ribonucleotide biosynthesis, UMP => UDP/UTP,CDP/CTP (M00052)
  Deoxyribonucleotide biosynthesis, ADP/GDP/CDP/UDP => dATP/dGTP/dCTP/dUTP (M00053)
  Pyrimidine deoxyribonucleotide biosynthesis, UDP => dTTP (M00938)
  Pyrimidine degradation, uracil => 3-hydroxypropanoate (M00939)
